Coenzyme A biosynthesis in Caballeronia choica

Class: Cofactor biosynthesis. Proteins placed by automatic annotation (unreviewed entries).

Sub-pathway: CoA from (R)-pantothenate
Step 1 of 5: pantothenate kinase (EC 2.7.1.33). Genes: coaX (AWB68_03929, A0A158JKW0)
  (R)-pantothenate + ATP = (R)-4'-phosphopantothenate + ADP + H(+) [RHEA:16373]
Step 3 of 5: phosphopantothenoylcysteine decarboxylase (EC 4.1.1.36); phosphopantothenate--cysteine ligase (CTP) (EC 6.3.2.5). Genes: coaBC (AWB68_06594, A0A158KND7)
  N-[(R)-4-phosphopantothenoyl]-L-cysteine + H(+) = (R)-4'-phosphopantetheine + CO2 [RHEA:16793]
  (R)-4'-phosphopantothenate + L-cysteine + CTP = N-[(R)-4-phosphopantothenoyl]-L-cysteine + CMP + diphosphate + H(+) [RHEA:19397]
Step 4 of 5: pantetheine-phosphate adenylyltransferase (EC 2.7.7.3). Genes: coaD (AWB68_01159, A0A158G0T5)
  (R)-4'-phosphopantetheine + ATP + H(+) = 3'-dephospho-CoA + diphosphate [RHEA:19801]
Step 5 of 5: dephospho-CoA kinase (EC 2.7.1.24). Genes: coaE (AWB68_03093, A0A158IWT2)
  3'-dephospho-CoA + ATP = ADP + CoA + H(+) [RHEA:18245]
